D-mannose degradation II

Organism: Volvox carteri
Source: VcarteriCyc enzyme list, placed on PMN pathways by enzyme name (computationally predicted pathway/genome database)

Identifier: PWY3O-1743
Synonyms: manoscat
Pathway class: D-Mannose-Degradation
Linked pathways: β-D-fructofuranose 6-phosphate -> glycolysis
Evidence in the reference record: computational
References: PMID 17248750

Reactions in order:
1. D-mannopyranose + ATP => D-mannopyranose 6-phosphate + ADP + H+ (EC 2.7.1.7; MANNKIN-RXN)
   no enzyme is linked to this step in the database
2. D-mannopyranose 6-phosphate <=> β-D-fructofuranose 6-phosphate (EC 5.3.1.8; MANNPISOM-RXN)
   enzyme: mannose-6-phosphate isomerase, encoded by Vocar.0044s0015

Genes (1): Vocar.0044s0015
